Pyridoxine 5'-phosphate biosynthesis in Mangrovibacterium diazotrophicum

Class: Cofactor biosynthesis. Proteins placed by automatic annotation (unreviewed entries).

Sub-pathway: pyridoxine 5'-phosphate from D-erythrose 4-phosphate
Step 2 of 5: 4-phosphoerythronate dehydrogenase (EC 1.1.1.290). Genes: pdxB (BC643_3664, A0A419VZ53)
  4-phospho-D-erythronate + NAD(+) = (R)-3-hydroxy-2-oxo-4-phosphooxybutanoate + NADH + H(+) [RHEA:18829]
Step 3 of 5: phosphoserine transaminase (EC 2.6.1.52). Genes: serC (BC643_3611, A0A419VZ04)
  4-(phosphooxy)-L-threonine + 2-oxoglutarate = (R)-3-hydroxy-2-oxo-4-phosphooxybutanoate + L-glutamate [RHEA:16573]
  O-phospho-L-serine + 2-oxoglutarate = 3-phosphooxypyruvate + L-glutamate [RHEA:14329]
Step 5 of 5: pyridoxine 5'-phosphate synthase (EC 2.6.99.2). Genes: pdxJ (BC643_0901, A0A419W506)
  3-amino-2-oxopropyl phosphate + 1-deoxy-D-xylulose 5-phosphate = pyridoxine 5'-phosphate + phosphate + 2 H2O + H(+) [RHEA:15265]
